One subsystem of Gut microbiome atlas model msp_1194, a genome-scale metabolic model of unclassified Lachnoclostridium (metagenomic species pangenome msp_1194): 6 reactions.
The model file names no subsystems; reactions are grouped by the subsystem or pathway that their identifiers have in BiGG, VMH, KEGG or MetaCyc, so a group may be only a fragment of its pathway.

- ATP + CoA + H+ + Caffeate -> PPi + AMP + Caffeoyl-CoA in the cytosol. 3,4-Dihydroxy-trans-cinnamate:CoA ligase (AMP-forming) (EC 6.2.1.12), no gene assigned.
- ATP + CoA + H+ + Ferulate -> PPi + AMP + Feruloyl-CoA in the cytosol. Ferulate:CoA ligase (AMP-forming) (EC 6.2.1.12), no gene assigned.
- ATP + CoA + H+ + Sinapate -> PPi + AMP + Sinapoyl-CoA in the cytosol. Sinapate:CoA ligase (AMP-forming) (EC 6.2.1.12), no gene assigned.
- ATP + CoA + H+ + (E)-Cinnamate -> PPi + AMP + Cinnamoyl-CoA in the cytosol. trans-Cinnamate:CoA ligase (AMP-forming) (EC 6.2.1.12), no gene assigned.
- H2O + beta-D-Glucosyl-2-coumarinate -> D-Glucose + 2-Coumarinate in the cytosol. beta-D-Glucosyl-2-coumarinate glucohydrolase (EC 3.2.1.21), no gene assigned.
- ATP + CoA + H+ + 5-Hydroxyferulate -> PPi + AMP + 5-Hydroxyferuloyl-CoA in the cytosol. 4-coumarate:CoA ligase (AMP-forming) (EC 6.2.1.12), no gene assigned.

Subsystem: Phenylpropanoid biosynthesis